Protein glycosylation in Alternaria atra

Class: Protein modification. Proteins placed by automatic annotation (unreviewed entries).

Member: UDP-N-acetylglucosamine--dolichyl-phosphate N-acetylglucosaminephosphotransferase (EC 2.7.8.15). Genes: ALTATR162_LOCUS2413 (A0A8J2HX27)
  a di-trans,poly-cis-dolichyl phosphate + UDP-N-acetyl-alpha-D-glucosamine = an N-acetyl-alpha-D-glucosaminyl-diphospho-di-trans,poly-cis-dolichol + UMP [RHEA:13289]
Member: dolichyldiphosphatase (EC 3.6.1.43). Genes: ALTATR162_LOCUS3187 (A0A8J2HZR4)
  a di-trans,poly-cis-dolichyl diphosphate + H2O = a di-trans,poly-cis-dolichyl phosphate + phosphate + H(+) [RHEA:14385]
Member: dolichyl-phosphate-mannose--protein mannosyltransferase (EC 2.4.1.109). Genes: ALTATR162_LOCUS3493 (A0A8J2MY90)
  a di-trans,poly-cis-dolichyl beta-D-mannosyl phosphate + L-seryl-[protein] = 3-O-(alpha-D-mannosyl)-L-seryl-[protein] + a di-trans,poly-cis-dolichyl phosphate + H(+) [RHEA:17377]
  a di-trans,poly-cis-dolichyl beta-D-mannosyl phosphate + L-threonyl-[protein] = 3-O-(alpha-D-mannosyl)-L-threonyl-[protein] + a di-trans,poly-cis-dolichyl phosphate + H(+) [RHEA:53396]
Member: dolichyl-phosphate beta-D-mannosyltransferase (EC 2.4.1.83). Genes: ALTATR162_LOCUS2537 (A0A8J2N3E0)
  a di-trans,poly-cis-dolichyl phosphate + GDP-alpha-D-mannose = a di-trans,poly-cis-dolichyl beta-D-mannosyl phosphate + GDP [RHEA:21184]
Member: dolichyl-diphosphooligosaccharide--protein glycotransferase (EC 2.4.99.18). Genes: ALTATR162_LOCUS7428 (A0A8J2I610)
  a di-trans,poly-cis-dolichyl diphosphooligosaccharide + L-asparaginyl-[protein] = N(4)-(oligosaccharide-(1->4)-N-acetyl-beta-D-glucosaminyl-(1->4)-N-acetyl-beta-D-glucosaminyl)-L-asparaginyl-[protein] + a di-trans,poly-cis-dolichyl diphosphate + H(+) [RHEA:22980]
Member: GDP-Man:Man1GlcNAc2-PP-dolichol alpha-1,3-mannosyltransferase (EC 2.4.1.132); GDP-Man:Man2GlcNAc2-PP-dolichol alpha-1,6-mannosyltransferase (EC 2.4.1.257). Genes: ALTATR162_LOCUS6483 (A0A8J2I4C8)
  a beta-D-Man-(1->4)-beta-D-GlcNAc-(1->4)-alpha-D-GlcNAc-diphospho-di-trans,poly-cis-dolichol + GDP-alpha-D-mannose = an alpha-D-Man-(1->3)-beta-D-Man-(1->4)-beta-D-GlcNAc-(1->4)-alpha-D-GlcNAc-diphospho-di-trans,poly-cis-dolichol + GDP + H(+) [RHEA:29515]
  an alpha-D-Man-(1->3)-beta-D-Man-(1->4)-beta-D-GlcNAc-(1->4)-alpha-D-GlcNAc-diphospho-di-trans,poly-cis-dolichol + GDP-alpha-D-mannose = an alpha-D-Man-(1->3)-[alpha-D-Man-(1->6)]-beta-D-Man-(1->4)-beta-D-GlcNAc-(1->4)-alpha-D-GlcNAc-diphospho-di-trans,poly-cis-dolichol + GDP + H(+) [RHEA:29519]
Member: GDP-Man:Man3GlcNAc2-PP-dolichol alpha-1,2-mannosyltransferase (EC 2.4.1.131). Genes: ALTATR162_LOCUS10034 (A0A8J2N495)
  an alpha-D-Man-(1->3)-[alpha-D-Man-(1->6)]-beta-D-Man-(1->4)-beta-D-GlcNAc-(1->4)-alpha-D-GlcNAc-diphospho-di-trans,poly-cis-dolichol + 2 GDP-alpha-D-mannose = an alpha-D-Man-(1->2)-alpha-D-Man-(1->2)-alpha-D-Man-(1->3)-[alpha-D-Man-(1->6)]-beta-D-Man-(1->4)-beta-D-GlcNAc-(1->4)-alpha-D-GlcNAc-diphospho-di-trans,poly-cis-dolichol + 2 GDP + 2 H(+) [RHEA:29523]
Member: dolichyl-P-Man:Man5GlcNAc2-PP-dolichol alpha-1,3-mannosyltransferase (EC 2.4.1.258). Genes: ALTATR162_LOCUS6528 (A0A8J2I4E5)
  an alpha-D-Man-(1->2)-alpha-D-Man-(1->2)-alpha-D-Man-(1->3)-[alpha-D-Man-(1->6)]-beta-D-Man-(1->4)-beta-D-GlcNAc-(1->4)-alpha-D-GlcNAc-diphospho-di-trans,poly-cis-dolichol + a di-trans,poly-cis-dolichyl beta-D-mannosyl phosphate = an alpha-D-Man-(1->2)-alpha-D-Man-(1->2)-alpha-D-Man-(1->3)-[alpha-D-Man-(1->3)-alpha-D-Man-(1->6)]-beta-D-Man-(1->4)-beta-D-GlcNAc-(1->4)-alpha-D-GlcNAc-diphospho-di-trans,poly-cis-dolichol + a di-trans,poly-cis-dolichyl phosphate + H(+) [RHEA:29527]
Member: dolichyl-P-Man:Man7GlcNAc2-PP-dolichol alpha-1,6-mannosyltransferase (EC 2.4.1.260). Genes: ALTATR162_LOCUS7572 (A0A8J2I5S4)
  an alpha-D-Man-(1->2)-alpha-D-Man-(1->2)-alpha-D-Man-(1->3)-[alpha-D-Man-(1->2)-alpha-D-Man-(1->3)-alpha-D-Man-(1->6)]-beta-D-Man-(1->4)-beta-D-GlcNAc-(1->4)-alpha-D-GlcNAc-diphospho-di-trans,poly-cis-dolichol + a di-trans,poly-cis-dolichyl beta-D-mannosyl phosphate = an alpha-D-Man-(1->2)-alpha-D-Man-(1->2)-alpha-D-Man-(1->3)-[alpha-D-Man-(1->2)-alpha-D-Man-(1->3)-[alpha-D-Man-(1->6)]-alpha-D-Man-(1->6)]-beta-D-Man-(1->4)-beta-D-GlcNAc-(1->4)-alpha-D-GlcNAc-diphospho-di-trans,poly-cis-dolichol + a di-trans,poly-cis-dolichyl phosphate + H(+) [RHEA:29535]
Member: dolichyl-P-Glc:Glc1Man9GlcNAc2-PP-dolichol alpha-1,3-glucosyltransferase (EC 2.4.1.265). Genes: ALTATR162_LOCUS8868 (A0A8J2N4W6)
  an alpha-D-Glc-(1->3)-alpha-D-Man-(1->2)-alpha-D-Man-(1->2)-alpha-D-Man-(1->3)-[alpha-D-Man-(1->2)-alpha-D-Man-(1->3)-[alpha-D-Man-(1->2)-alpha-D-Man-(1->6)]-alpha-D-Man-(1->6)]-beta-D-Man-(1->4)-beta-D-GlcNAc-(1->4)-alpha-D-GlcNAc-diphospho-di-trans,poly-cis-dolichol + a di-trans,poly-cis-dolichyl beta-D-glucosyl phosphate = an alpha-D-Glc-(1->3)-alpha-D-Glc-(1->3)-alpha-D-Man-(1->2)-alpha-D-Man-(1->2)-alpha-D-Man-(1->3)-[alpha-D-Man-(1->2)-alpha-D-Man-(1->3)-[alpha-D-Man-(1->2)-alpha-D-Man-(1->6)]-alpha-D-Man-(1->6)]-beta-D-Man-(1->4)-beta-D-GlcNAc-(1->4)-alpha-D-GlcNAc-diphospho-di-trans,poly-cis-dolichol + a di-trans,poly-cis-dolichyl phosphate + H(+) [RHEA:31307]
Member: ditrans,polycis-polyprenyl diphosphate synthase [(2E,6E)-farnesyl diphosphate specific] (EC 2.5.1.87). Genes: ALTATR162_LOCUS7203 (A0A8J2I5J0)
  n isopentenyl diphosphate + (2E,6E)-farnesyl diphosphate = a di-trans,poly-cis-polyprenyl diphosphate + n diphosphate [RHEA:53008]
Member: dolichyl-phosphate-mannose--protein mannosyltransferase (EC 2.4.1.109). Genes: ALTATR162_LOCUS8504 (A0A8J2IAG4), ALTATR162_LOCUS7358 (A0A8J2N1R0)
  a di-trans,poly-cis-dolichyl beta-D-mannosyl phosphate + L-threonyl-[protein] = 3-O-(alpha-D-mannosyl)-L-threonyl-[protein] + a di-trans,poly-cis-dolichyl phosphate + H(+) [RHEA:53396]
  a di-trans,poly-cis-dolichyl beta-D-mannosyl phosphate + L-seryl-[protein] = 3-O-(alpha-D-mannosyl)-L-seryl-[protein] + a di-trans,poly-cis-dolichyl phosphate + H(+) [RHEA:17377]
Member: mannosyl-oligosaccharide 1,2-alpha-mannosidase (EC 3.2.1.113). Genes: ALTATR162_LOCUS1454 (A0A8J2HWL1)
  N(4)-(alpha-D-Man-(1->2)-alpha-D-Man-(1->2)-alpha-D-Man-(1->3)-[alpha-D-Man-(1->2)-alpha-D-Man-(1->3)-[alpha-D-Man-(1->2)-alpha-D-Man-(1->6)]-alpha-D-Man-(1->6)]-beta-D-Man-(1->4)-beta-D-GlcNAc-(1->4)-beta-D-GlcNAc)-L-asparaginyl-[protein] (N-glucan mannose isomer 9A1,2,3B1,2,3) + 4 H2O = N(4)-(alpha-D-Man-(1->3)-[alpha-D-Man-(1->3)-[alpha-D-Man-(1->6)]-alpha-D-Man-(1->6)]-beta-D-Man-(1->4)-beta-D-GlcNAc-(1->4)-beta-D-GlcNAc)-L-asparaginyl-[protein] (N-glucan mannose isomer 5A1,2) + 4 beta-D-mannose [RHEA:56008]
  N(4)-(alpha-D-Man-(1->2)-alpha-D-Man-(1->2)-alpha-D-Man-(1->3)-[alpha-D-Man-(1->3)-[alpha-D-Man-(1->2)-alpha-D-Man-(1->6)]-alpha-D-Man-(1->6)]-beta-D-Man-(1->4)-beta-D-GlcNAc-(1->4)-beta-D-GlcNAc)-L-asparaginyl-[protein] (N-glucan mannose isomer 8A1,2,3B1,3) + 3 H2O = N(4)-(alpha-D-Man-(1->3)-[alpha-D-Man-(1->3)-[alpha-D-Man-(1->6)]-alpha-D-Man-(1->6)]-beta-D-Man-(1->4)-beta-D-GlcNAc-(1->4)-beta-D-GlcNAc)-L-asparaginyl-[protein] (N-glucan mannose isomer 5A1,2) + 3 beta-D-mannose [RHEA:56028]
Member: mannosyl-oligosaccharide 1,2-alpha-mannosidase (EC 3.2.1.113). Genes: ALTATR162_LOCUS10553 (A0A8J2I5E9), ALTATR162_LOCUS10257 (A0A8J2NAE7)
  N(4)-(alpha-D-Man-(1->2)-alpha-D-Man-(1->2)-alpha-D-Man-(1->3)-[alpha-D-Man-(1->3)-[alpha-D-Man-(1->2)-alpha-D-Man-(1->6)]-alpha-D-Man-(1->6)]-beta-D-Man-(1->4)-beta-D-GlcNAc-(1->4)-beta-D-GlcNAc)-L-asparaginyl-[protein] (N-glucan mannose isomer 8A1,2,3B1,3) + 3 H2O = N(4)-(alpha-D-Man-(1->3)-[alpha-D-Man-(1->3)-[alpha-D-Man-(1->6)]-alpha-D-Man-(1->6)]-beta-D-Man-(1->4)-beta-D-GlcNAc-(1->4)-beta-D-GlcNAc)-L-asparaginyl-[protein] (N-glucan mannose isomer 5A1,2) + 3 beta-D-mannose [RHEA:56028]
  N(4)-(alpha-D-Man-(1->2)-alpha-D-Man-(1->2)-alpha-D-Man-(1->3)-[alpha-D-Man-(1->2)-alpha-D-Man-(1->3)-[alpha-D-Man-(1->2)-alpha-D-Man-(1->6)]-alpha-D-Man-(1->6)]-beta-D-Man-(1->4)-beta-D-GlcNAc-(1->4)-beta-D-GlcNAc)-L-asparaginyl-[protein] (N-glucan mannose isomer 9A1,2,3B1,2,3) + 4 H2O = N(4)-(alpha-D-Man-(1->3)-[alpha-D-Man-(1->3)-[alpha-D-Man-(1->6)]-alpha-D-Man-(1->6)]-beta-D-Man-(1->4)-beta-D-GlcNAc-(1->4)-beta-D-GlcNAc)-L-asparaginyl-[protein] (N-glucan mannose isomer 5A1,2) + 4 beta-D-mannose [RHEA:56008]
Member: polyprenal reductase (EC 1.3.1.94). Genes: ALTATR162_LOCUS10326 (A0A8J2IJS7)
  a di-trans,poly-cis-dolichal + NADP(+) = a di-trans,poly-cis-polyprenal + NADPH + H(+) [RHEA:80727]
Other members. Genes: ALTATR162_LOCUS2648 (A0A8J2HVQ7), ALTATR162_LOCUS2467 (A0A8J2HYL6), ALTATR162_LOCUS7680 (A0A8J2I4F5), ALTATR162_LOCUS7752 (A0A8J2I5G1), ALTATR162_LOCUS4678 (A0A8J2I5G4), ALTATR162_LOCUS9237 (A0A8J2I920), ALTATR162_LOCUS11269 (A0A8J2IAR4), ALTATR162_LOCUS8964 (A0A8J2IH59), ALTATR162_LOCUS9158 (A0A8J2IJV5), ALTATR162_LOCUS11070 (A0A8J2IME9), ALTATR162_LOCUS1434 (A0A8J2MW62), ALTATR162_LOCUS6628 (A0A8J2N0X5), ALTATR162_LOCUS1821 (A0A8J2N2G5), ALTATR162_LOCUS11197 (A0A8J2N4Z6), ALTATR162_LOCUS11275 (A0A8J2NAZ5)
